Organism: Phyllobacterium bourgognense. Proteins placed by automatic annotation (unreviewed entries).

Member: UDP-N-acetylglucosamine diphosphorylase (EC 2.7.7.23); glucosamine-1-phosphate N-acetyltransferase (EC 2.3.1.157). Genes: glmU (C7476_105292, A0A368YXV5)
  N-acetyl-alpha-D-glucosamine 1-phosphate + UTP + H(+) = UDP-N-acetyl-alpha-D-glucosamine + diphosphate [RHEA:13509]
  alpha-D-glucosamine 1-phosphate + acetyl-CoA = N-acetyl-alpha-D-glucosamine 1-phosphate + CoA + H(+) [RHEA:13725]
Member: UDP-3-O-(3-hydroxymyristoyl)glucosamine N-acyltransferase (EC 2.3.1.191). Genes: lpxD (C7476_105148, A0A368YZP2)
  a UDP-3-O-[(3R)-3-hydroxyacyl]-alpha-D-glucosamine + a (3R)-hydroxyacyl-[ACP] = a UDP-2-N,3-O-bis[(3R)-3-hydroxyacyl]-alpha-D-glucosamine + holo-[ACP] + H(+) [RHEA:53836]

Pathway: LPS lipid A biosynthesis (bacterial outer membrane biogenesis) in Phyllobacterium bourgognense.
